Membrane Metabolism in Mycobacterium triviale DSM 44153
Subsystem of EMBL GEMs Mycobacterium triviale DSM 44153, a genome-scale metabolic model of Mycobacterium triviale DSM 44153. It holds 10 reactions and 1 gene.
The model file names no subsystems; reactions are grouped by the subsystem or pathway that their identifiers have in BiGG, VMH, KEGG or MetaCyc, so a group may be only a fragment of its pathway.

1. FASm220
   3 H+ + (S)-Methylmalonyl-CoA + 2 NADPH + Arachidic acid => CO2 + CoA + H2O + 2 NADP+ + Methyl behenic acid  (cytosol)
   Genes: WP_085111049.1

2. FASm240
   3 H+ + (S)-Methylmalonyl-CoA + 2 NADPH + Methyl behenic acid => CO2 + CoA + H2O + 2 NADP+ + Dimethyl lignoceric acid  (cytosol)
   Genes: WP_085111049.1

3. FASm260
   3 H+ + (S)-Methylmalonyl-CoA + 2 NADPH + Dimethyl lignoceric acid => CO2 + CoA + H2O + 2 NADP+ + Tri-methyl hexacosanoate  (cytosol)
   Genes: WP_085111049.1

4. FASm280
   3 H+ + (S)-Methylmalonyl-CoA + 2 NADPH + Tri-methyl hexacosanoate => CO2 + CoA + H2O + 2 NADP+ + Tetra-methyl octacosanoate  (cytosol)
   Genes: WP_085111049.1

5. PDIMAS
   2 H+ + 2 Tetra-methyl octacosanoate + Phthiocerol A => 2 H2O + Phthiocerol dimycocerosate A (Mtb)  (cytosol)

6. GGLUCT2
   5 L Glutamyl L alanine => L-Alanine + 5-Oxoproline  (cytosol)

7. PREPTHS
   14 H+ + 2 Malonyl-CoA + 2 (S)-Methylmalonyl-CoA + 10 NADPH + Eicosanoyl-ACP (n-C20:0) => 2 CO2 + 4 CoA + 5 H2O + 10 NADP+ + Phthiocerol precursor bound ACP  (cytosol)

8. PREPHACPH
   H2O + Phthiocerol precursor bound ACP => Acyl carrier protein + H+ + Phthiocerol precursor  (cytosol)

9. PHTHDLS
   H+ + Phthiocerol precursor => CO2 + Phthiodolone  (cytosol)

10. PHTHS
   S-Adenosyl-L-methionine + NADPH + Phthiodolone => S-Adenosyl-L-homocysteine + NADP+ + Phthiocerol A  (cytosol)